Organism: Oceanithermus profundus DSM 14977, genome GCF_000183745.1 (Deinococcota); 6 of 9 orthologous groups of one pathway present.

- SecA, Preprotein translocase subunit SecA (COG0653): OCEPR_RS06465 (WP_013457906.1, 1005 aa)
- SecE, Preprotein translocase subunit SecE (COG0690): OCEPR_RS03120 (WP_013457247.1, 60 aa)
- SecY, Preprotein translocase subunit SecY (COG0201): OCEPR_RS08115 (WP_013458231.1, 440 aa)
- Srp, Signal recognition particle GTPase Srp/Ffh (COG0541): OCEPR_RS06765 (WP_013457964.1, 434 aa)
- FtsY, Signal recognition particle GTPase FtsY (COG0552): OCEPR_RS03820 (WP_013457385.1, 305 aa)
- YidC, Membrane protein insertase Oxa1/YidC/SpoIIIJ (COG0706): OCEPR_RS04505 (WP_013457524.1, 461 aa)
Not found in this genome: SecB (COG1952), SecG (COG1314), Oxa1 (COG1422)

Pathway or system: Sec pathway.
